Organism: Rhodomicrobium udaipurense. Proteins placed by automatic annotation (unreviewed entries).

Other members. Genes: JDN41_12140 (A0A8I1GIE0)

Pathway: UDP-alpha-D-xylose biosynthesis (nucleotide-sugar biosynthesis) in Rhodomicrobium udaipurense.
